Organism: Phanerochaete carnosa HHB-10118-sp. Proteins placed by automatic annotation (unreviewed entries).

Sub-pathway: alpha-D-mannose 1-phosphate from D-fructose 6-phosphate
Step 1 of 2: mannose-6-phosphate isomerase (EC 5.3.1.8). Genes: PHACADRAFT_198773 (K5US50), PHACADRAFT_185972 (K5UTJ6)
  D-mannose 6-phosphate = D-fructose 6-phosphate [RHEA:12356]
Step 2 of 2: phosphomannomutase (EC 5.4.2.8). Genes: PHACADRAFT_263716 (K5VV30)
  alpha-D-mannose 1-phosphate = D-mannose 6-phosphate [RHEA:11140]

Pathway: GDP-alpha-D-mannose biosynthesis (nucleotide-sugar biosynthesis) in Phanerochaete carnosa HHB-10118-sp.
